Ascorbate and aldarate metabolism - Pseudomonas viridinivis
KEGG pathway pvii00053
Organism: Pseudomonas viridinivis (Prokaryotes > Bacteria > other Gammaproteobacteria > Pseudomonas)
The steps and any description are KEGG's general ones. This genome's genes are matched to them by orthology.
Only part of this genome's gene assignments is listed here.
Class: Metabolism > Carbohydrate metabolism

Reactions
* 5-Dehydro-4-deoxy-D-glucarate <=> 2,5-Dioxopentanoate. 5-Dehydro-4-deoxy-D-glucarate <=> 2,5-Dioxopentanoate + H2O + CO2 (R02279, EC 4.2.1.41). Catalysed by 5-dehydro-4-deoxyglucarate dehydratase: kdgD (AABC73_04300), kdgD (AABC73_13100).
* D-Galactarate <=> 5-Dehydro-4-deoxy-D-glucarate. D-Galactarate <=> 5-Dehydro-4-deoxy-D-glucarate + H2O (R05608, EC 4.2.1.42). Catalysed by galactarate dehydratase: garD (AABC73_04310).
